Glutathione metabolism in unclassified Ruminococcaceae (metagenomic species pangenome msp_0678)
Subsystem of Gut microbiome atlas model msp_0678, a genome-scale metabolic model of unclassified Ruminococcaceae (metagenomic species pangenome msp_0678). It holds 3 reactions.
The model file names no subsystems; reactions are grouped by the subsystem or pathway that their identifiers have in BiGG, VMH, KEGG or MetaCyc, so a group may be only a fragment of its pathway.

1. glutathione hydralase (periplasmic), EC 2.3.2.2, 3.4.11.4
   H2O + GSH <-> L-Glutamate + Cys-Gly  (cytosol)

2. membrane alanyl aminopeptidase, EC 3.4.11.2, 3.4.11.1, 3.4.11.23, 3.4.13.3
   H2O + Cys-Gly <-> Glycine + L-Cysteine  (cytosol)

3. S-adenosylmethioninamine:cadaverine 3-aminopropyltransferase, EC 2.5.1.16
   S-Adenosylmethioninamine + Cadaverine -> H+ + 5-Methylthioadenosine + Aminopropylcadaverine  (cytosol)